Organism: Thiohalospira halophila DSM 15071. Proteins placed by automatic annotation (unreviewed entries).

Sub-pathway: 7,8-diaminononanoate from 8-amino-7-oxononanoate (SAM route)
Step 1 of 1: adenosylmethionine--8-amino-7-oxononanoate transaminase (EC 2.6.1.62). Genes: bioA (SAMN05660831_01680, A0A1I1SFW5)
  (8S)-8-amino-7-oxononanoate + S-adenosyl-L-methionine = S-adenosyl-4-methylsulfanyl-2-oxobutanoate + (7R,8S)-7,8-diammoniononanoate [RHEA:16861]

Sub-pathway: biotin from 7,8-diaminononanoate
Step 1 of 2: dethiobiotin synthase (EC 6.3.3.3). Genes: bioD (SAMN05660831_01802, A0A1I1T685)
  (7R,8S)-7,8-diammoniononanoate + CO2 + ATP = (4R,5S)-dethiobiotin + ADP + phosphate + 3 H(+) [RHEA:15805]
Step 2 of 2: biotin synthase (EC 2.8.1.6). Genes: bioB (SAMN05660831_01806, A0A1I1T6N5)
  (4R,5S)-dethiobiotin + (sulfur carrier)-SH + 2 reduced [2Fe-2S]-[ferredoxin] + 2 S-adenosyl-L-methionine = (sulfur carrier)-H + biotin + 2 5'-deoxyadenosine + 2 L-methionine + 2 oxidized [2Fe-2S]-[ferredoxin] [RHEA:22060]

Not placed at a step:
Member: malonyl-[acyl-carrier protein] O-methyltransferase (EC 2.1.1.197). Genes: bioC (SAMN05660831_01803, A0A1I1TAM0)
  malonyl-[ACP] + S-adenosyl-L-methionine = malonyl-[ACP] methyl ester + S-adenosyl-L-homocysteine [RHEA:17105]
Member: 8-amino-7-oxononanoate synthase (EC 2.3.1.47). Genes: bioF (SAMN05660831_01805, A0A1I1T6K8)
  6-carboxyhexanoyl-[ACP] + L-alanine + H(+) = (8S)-8-amino-7-oxononanoate + holo-[ACP] + CO2 [RHEA:42288]
Member: pimeloyl-[acyl-carrier protein] methyl ester esterase (EC 3.1.1.85). Genes: bioH (SAMN05660831_01804, A0A1I1T6G1)
  6-carboxyhexanoyl-[ACP] methyl ester + H2O = 6-carboxyhexanoyl-[ACP] + methanol + H(+) [RHEA:42700]

Pathway: biotin biosynthesis (cofactor biosynthesis) in Thiohalospira halophila DSM 15071.
